# Phenylalanine, tyrosine and tryptophan biosynthesis - Bacteroides mucinivorans CG01
KEGG pathway bmuc00400
Organism: Bacteroides mucinivorans CG01
Derived from the reference map by orthology, which does not show that the pathway is active here.
Only part of this genome's gene assignments is listed here.
Class: Metabolism > Amino acid metabolism

Reactions:
- 2-Dehydro-3-deoxy-D-arabino-heptonate 7-phosphate => 3-Dehydroquinate. 2-Dehydro-3-deoxy-D-arabino-heptonate 7-phosphate <=> 3-Dehydroquinate + Orthophosphate (R03083, EC 4.2.3.4). Catalysed by 3-dehydroquinate synthase: aroB (VCM39_18365).
- Phenylpyruvate <=> L-Phenylalanine. L-Phenylalanine + 2-Oxoglutarate <=> Phenylpyruvate + L-Glutamate (R00694, EC 2.6.1.9). Catalysed by histidinol-phosphate aminotransferase: hisC (VCM39_14365).
- 3-(4-Hydroxyphenyl)pyruvate <=> L-Tyrosine. L-Tyrosine + 2-Oxoglutarate <=> 3-(4-Hydroxyphenyl)pyruvate + L-Glutamate (R00734, EC 2.6.1.9). Catalysed by histidinol-phosphate aminotransferase: hisC.
